A KEGG organism pathway
Organism: Roseobacter algicola (ex Choi et al. 2025) (nom. illeg.) (Prokaryotes > Bacteria > Alphaproteobacteria > Roseobacter)
The steps and any description are KEGG's general ones. This genome's genes are matched to them by orthology.
Only part of this genome's gene assignments is listed here.

[Genes]
* rpoB (AB4K19_019965): DNA-directed RNA polymerase subunit beta [K03043; EC 2.7.7.6]
* rpoC (AB4K19_019970): DNA-directed RNA polymerase subunit beta' [K03046; EC 2.7.7.6]
* rpoZ (AB4K19_019735): DNA-directed RNA polymerase subunit omega [K03060; EC 2.7.7.6]

Name of this pathway: RNA polymerase - Roseobacter algicola (ex Choi et al. 2025) (nom. illeg.)
KEGG pathway ralg03020
Class: Genetic Information Processing > Transcription
